Redox homeostasis > glutathione-based redox regulation > glutathione S-transferase activities
Zostera marina, MapMan bin assignment (PLAZA 5.0)

Identifier: 10.3.3
Parent bin: Redox homeostasis > glutathione-based redox regulation
Child terms with annotated genes: Redox homeostasis > glutathione-based redox regulation > glutathione S-transferase activities > class zeta glutathione S-transferase (1); Redox homeostasis > glutathione-based redox regulation > glutathione S-transferase activities > class theta glutathione S-transferase (1); Redox homeostasis > glutathione-based redox regulation > glutathione S-transferase activities > class tau glutathione S-transferase (5); Redox homeostasis > glutathione-based redox regulation > glutathione S-transferase activities > class phi glutathione S-transferase (12); Redox homeostasis > glutathione-based redox regulation > glutathione S-transferase activities > class TCHQD glutathione S-transferase (1)

Redox homeostasis > glutathione-based redox regulation > glutathione S-transferase activities > class zeta glutathione S-transferase (1):
Zosma05g01760

Redox homeostasis > glutathione-based redox regulation > glutathione S-transferase activities > class theta glutathione S-transferase (1):
- Zosma03g26900

Redox homeostasis > glutathione-based redox regulation > glutathione S-transferase activities > class tau glutathione S-transferase (5):
Zosma02g23920, Zosma03g34450, Zosma04g02570, Zosma04g10740, Zosma06g21760

Redox homeostasis > glutathione-based redox regulation > glutathione S-transferase activities > class phi glutathione S-transferase (12):
Zosma05g34050, Zosma01g35850, Zosma02g14260, Zosma06g26740, Zosma01g35840, Zosma06g26750, Zosma03g36090, Zosma04g25400, Zosma04g25410, Zosma03g19020, Zosma06g28580, Zosma02g22240

Redox homeostasis > glutathione-based redox regulation > glutathione S-transferase activities > class TCHQD glutathione S-transferase (1):
Zosma02g04640
